A KEGG organism pathway
Organism: Georgenia wutianyii (Prokaryotes > Bacteria > Actinomycetota > Georgenia)
Genes are placed on KEGG's reference pathway by orthology. The organism may not use every step.
Only part of this genome's gene assignments is listed here.

## Interactions and regulation (reference wiring, genes placed by orthology)
- FE251_01455 [cheA] activates cheB by phosphorylation.
- cheB activates and inhibits FE251_01470 [mcp]/FE251_01475 [mcp] by demethylation.
- FE251_01470 [mcp]/FE251_01475 [mcp] activates the complex of FE251_01460 [cheW] + FE251_01455 [cheA].
- FE251_01485 [cheR] activates and inhibits FE251_01470 [mcp]/FE251_01475 [mcp] by methylation.
- The complex of fliN + fliG acts indirectly on the complex of FE251_01390 [motA] + FE251_01395 [motB].
- D-Ribose activates FE251_00695 [rbsB] group (FE251_00695 [rbsB], FE251_02985 [rbsB], FE251_06315 [rbsB], FE251_09980 [rbsB]).

## Genes
- FE251_01485: protein-glutamate O-methyltransferase CheR [K00575; EC 2.1.1.80]
- fliG (FE251_01345): flagellar motor switch protein FliG [K02410]
- fliN (FE251_01410): flagellar motor switch protein FliN [K02417]
- FE251_01390: motility protein A [K02556]
- FE251_01395: flagellar motor protein MotB [K02557]
- FE251_01470: methyl-accepting chemotaxis protein [K03406]
- FE251_01475: methyl-accepting chemotaxis protein [K03406]
- FE251_01455: chemotaxis protein CheA [K03407; EC 2.7.13.3]
- FE251_01460: chemotaxis protein CheW [K03408]
- cheB (FE251_01480): chemotaxis-specific protein-glutamate methyltransferase CheB [K03412; EC 3.1.1.61, 3.5.1.44]
- FE251_00695: ABC transporter substrate-binding protein [K10439]
- FE251_02985: substrate-binding domain-containing protein [K10439]
- FE251_06315: substrate-binding domain-containing protein [K10439]
- FE251_09980: sugar ABC transporter substrate-binding protein [K10439]

Name of this pathway: Bacterial chemotaxis - Georgenia wutianyii
KEGG pathway gez02030
Class: Cellular Processes > Cell motility
